Lipoprotein biosynthesis (N-acyl transfer) in Hyphomonas pacifica

Class: Protein modification. Proteins placed by automatic annotation (unreviewed entries).

Member: apolipoprotein N-acyltransferase (EC 2.3.1.269). Genes: lnt (HY3_07140, A0A062TTG8)
  N-terminal S-1,2-diacyl-sn-glyceryl-L-cysteinyl-[lipoprotein] + a glycerophospholipid = N-acyl-S-1,2-diacyl-sn-glyceryl-L-cysteinyl-[lipoprotein] + a 2-acyl-sn-glycero-3-phospholipid + H(+) [RHEA:48228]
